A KEGG organism pathway
Organism: Mycoplasma seminis (Prokaryotes > Bacteria > Mycoplasmatota > Mycoplasma)
Derived from the reference map by orthology, which does not show that the pathway is active here.

Reactions:
- Inosine <=> Hypoxanthine. Inosine + Orthophosphate <=> Hypoxanthine + alpha-D-Ribose 1-phosphate (R01863, EC 2.4.2.1). Catalysed by purine-nucleoside phosphorylase: deoD (Q8852_02430), deoD (Q8852_02435).
- AMP <=> ADP. ATP + AMP <=> 2 ADP (R00127, EC 2.7.4.3). Catalysed by adenylate kinase: Q8852_04095.
- GMP <=> GDP. ATP + GMP <=> ADP + GDP (R00332, EC 2.7.4.8). Catalysed by guanylate kinase: gmk (Q8852_03825).
- Guanosine <=> Guanine. Guanosine + Orthophosphate <=> Guanine + alpha-D-Ribose 1-phosphate (R02147, EC 2.4.2.1). Catalysed by purine-nucleoside phosphorylase: deoD.
- D-Ribose 5-phosphate => 5-Phospho-alpha-D-ribose 1-diphosphate. ATP + D-Ribose 5-phosphate <=> AMP + 5-Phospho-alpha-D-ribose 1-diphosphate (R01049, EC 2.7.6.1). Catalysed by ribose-phosphate pyrophosphokinase: Q8852_03730.
- 1-(5'-Phosphoribosyl)-5-amino-4-imidazolecarboxamide <=> 5-Amino-4-imidazolecarboxyamide. 1-(5'-Phosphoribosyl)-5-amino-4-imidazolecarboxamide + Diphosphate <=> 5-Amino-4-imidazolecarboxyamide + 5-Phospho-alpha-D-ribose 1-diphosphate (R04378, EC 2.4.2.7). Catalysed by adenine phosphoribosyltransferase: Q8852_03465.
- Hypoxanthine => IMP. IMP + Diphosphate <=> Hypoxanthine + 5-Phospho-alpha-D-ribose 1-diphosphate (R01132, EC 2.4.2.8). Catalysed by hypoxanthine phosphoribosyltransferase: hpt (Q8852_00480).
- Adenine <=> Deoxyadenosine. Deoxyadenosine + Orthophosphate <=> Adenine + 2-Deoxy-D-ribose 1-phosphate (R02557, EC 2.4.2.1). Catalysed by purine-nucleoside phosphorylase: deoD.
- dAMP <=> dADP. ATP + dAMP <=> ADP + dADP (R01547, EC 2.7.4.3). Catalysed by adenylate kinase: Q8852_04095.
- Deoxyinosine <=> Hypoxanthine. Deoxyinosine + Orthophosphate <=> Hypoxanthine + 2-Deoxy-D-ribose 1-phosphate (R02748, EC 2.4.2.1). Catalysed by purine-nucleoside phosphorylase: deoD.
- AMP <=> Adenine. AMP + Diphosphate <=> Adenine + 5-Phospho-alpha-D-ribose 1-diphosphate (R00190, EC 2.4.2.7). Catalysed by adenine phosphoribosyltransferase: Q8852_03465.
- Adenosine <=> Adenine. Adenosine + Orthophosphate <=> Adenine + alpha-D-Ribose 1-phosphate (R01561, EC 2.4.2.1). Catalysed by purine-nucleoside phosphorylase: deoD.
- Xanthine => Xanthosine 5'-phosphate. Xanthosine 5'-phosphate + Diphosphate <=> Xanthine + 5-Phospho-alpha-D-ribose 1-diphosphate (R02142, EC 2.4.2.8). Catalysed by hypoxanthine phosphoribosyltransferase: hpt.
- Xanthosine <=> Xanthine. Xanthosine + Orthophosphate <=> Xanthine + alpha-D-Ribose 1-phosphate (R02297, EC 2.4.2.1). Catalysed by purine-nucleoside phosphorylase: deoD.
- Guanine => GMP. GMP + Diphosphate <=> Guanine + 5-Phospho-alpha-D-ribose 1-diphosphate (R01229, EC 2.4.2.8). Catalysed by hypoxanthine phosphoribosyltransferase: hpt.
- dGMP <=> dGDP. ATP + dGMP <=> ADP + dGDP (R02090, EC 2.7.4.8). Catalysed by guanylate kinase: gmk.
- dZMP => dZDP. dZMP + ATP <=> dZDP + ADP (R12852, EC 2.7.4.8). Catalysed by guanylate kinase: gmk.
- Deoxyguanosine <=> Guanine. Deoxyguanosine + Orthophosphate <=> Guanine + 2-Deoxy-D-ribose 1-phosphate (R01969, EC 2.4.2.1). Catalysed by purine-nucleoside phosphorylase: deoD.
- alpha-D-Ribose 1-phosphate <=> D-Ribose 5-phosphate (R01057, EC 5.4.2.7). Catalysed by phosphopentomutase: Q8852_04210.
- 2',3'-Cyclic AMP => 3'-AMP. 2',3'-Cyclic AMP + H2O <=> 3'-AMP (R03537, EC 3.1.4.16). Catalysed by 2',3'-cyclic-nucleotide 2'-phosphodiesterase: Q8852_00970.
- 2',3'-Cyclic GMP => Guanosine 3'-phosphate. 2',3'-Cyclic GMP + H2O <=> Guanosine 3'-phosphate (R05135, EC 3.1.4.16). Catalysed by 2',3'-cyclic-nucleotide 2'-phosphodiesterase: Q8852_00970.

This pathway is Purine metabolism - Mycoplasma seminis.
KEGG pathway mses00230
Class: Metabolism > Nucleotide metabolism

Modules complete in this genome:
- PRPP biosynthesis, ribose-5P => PRPP (M00005)
